Organism: Chitinophaga agri. Proteins placed by automatic annotation (unreviewed entries).

Sub-pathway: GMP from XMP (L-Gln route)
Step 1 of 1: GMP synthase (glutamine-hydrolyzing) (EC 6.3.5.2). Genes: guaA (GWR21_13615, A0A6B9ZDS2)
  XMP + L-glutamine + ATP + H2O = GMP + L-glutamate + AMP + diphosphate + 2 H(+) [RHEA:11680]

Pathway: GMP biosynthesis (purine metabolism) in Chitinophaga agri.
